Butanoate metabolism in Phaeobacter porticola P97
Subsystem of EMBL GEMs Phaeobacter porticola P97, a genome-scale metabolic model of Phaeobacter porticola P97. It holds 3 reactions and 2 genes.
The model file names no subsystems; reactions are grouped by the subsystem or pathway that their identifiers have in BiGG, VMH, KEGG or MetaCyc, so a group may be only a fragment of its pathway.

1. Acetoin dehydrogenase, EC 1.1.1.303
   NAD+ + R Acetoin => H+ + NADH + Diacetyl  (cytosol)
   Genes: WP_072504381.1

2. Acetoin dehydrogenase
   NADP+ + R Acetoin => H+ + NADPH + Diacetyl  (cytosol)
   Genes: WP_072504381.1

3. HCO3 equilibration reaction, EC 4.2.1.1
   CO2 + H2O <=> H+ + Bicarbonate  (cytosol)
   Genes: WP_072503424.1 (can also be spontaneous)

Genes: WP_072504381.1, WP_072503424.1